MapMan bin: Protein modification > glycosylation > N-linked glycosylation > dolichol-phosphate-linked oligosaccharide precursor assembly > alpha-1,2 glucosyltransferase (ALG10)
Species: Beta vulgaris subsp. vulgaris
Database: MapMan bin assignment (MapMan store resource 534)
Identifier: 18.1.1.4.11
Parent bin: Protein modification > glycosylation > N-linked glycosylation > dolichol-phosphate-linked oligosaccharide precursor assembly

Genes assigned to this bin (1):
- bv3_063130_mqkm
